biotin-carboxyl carrier protein assembly in Cladosiphon okamuranus
Subsystem of cokagem C.okamuranus carotenoid curated, a genome-scale metabolic model of Cladosiphon okamuranus. It holds 3 reactions and 12 genes.

reaction | equation | compartment | EC | gene rule | PMID
biotin-[acetyl-CoA-carboxylase] ligase | a [biotin carboxyl-carrier protein]-L-lysine + ATP + biotin -> AMP + H+ + a [biotin carboxyl-carrier protein]-biotin-N6-L-lysine + diphosphate | cytosol | - | (g4285.t1) or (g12994.t1) or (g13072.t1) or (g6442.t1) | -
biotin carboxylase | hydrogencarbonate + a [biotin carboxyl-carrier-protein dimer]-N6-biotinyl-L-lysine + ATP -> phosphate + H+ + a [carboxyl-carrier protein dimer]-N6-carboxybiotinyl-L-lysine + ADP | cytosol | - | (g16224.t1) or (g7387.t1) or (g8360.t1) or (g8685.t1) or (g12762.t1) or (g18782.t1) or (g12763.t1) or (g18781.t1) | -
acetyl-CoA carboxyltransferase | acetyl-CoA + a [carboxyl-carrier protein dimer]-N6-carboxybiotinyl-L-lysine -> malonyl-CoA + a [biotin carboxyl-carrier-protein dimer]-N6-biotinyl-L-lysine | cytosol | - | (g12762.t1) or (g18782.t1) or (g12763.t1) or (g7387.t1) or (g18781.t1) | -